RNA processing > organelle machinery > ribonuclease activities > exoribonuclease (RNase R)
Prasinoderma coloniale, MapMan bin assignment (PLAZA 5.0)

Identifier: 16.11.1.2
Parent bin: RNA processing > organelle machinery > ribonuclease activities

Genes assigned to this bin (1):
- PRCOL_00000383
